Organism: Dokdonia sp. MED134
Source: GCF_000152925Cyc (gene list; steps from MetaCyc) (computationally predicted pathway/genome database)

Steps:
1. L-arginine + H+ => agmatine + CO2 (EC 4.1.1.19; location: periplasm (sensu Gram-negative Bacteria), cytosol)
2. agmatine + H2O => putrescine + urea (EC 3.5.3.11)

Genes (2): MED134_RS06105, MED134_RS01475

Pathway name: L-arginine degradation III (arginine decarboxylase/agmatinase pathway)

Identifier: PWY0-823
Pathway class: L-arginine Degradation
Part of: superpathway of L-arginine, putrescine, and 4-aminobutanoate degradation; superpathway of putrescine biosynthesis
Linked pathways: putrescine -> putrescine degradation I
Expected taxonomic range: Bacteria
